Cobalamine/B12 biosynthesis in Lonsdalea britannica 477

Genome GCF_003515985.1 (Gammaproteobacteria); 1 of 24 orthologous groups present.

- CysG, Uroporphyrinogen-III C-methyltransferase (COG0007; EC 2.1.1.107): CKQ53_RS01800 (WP_118894581.1, 473 aa)
  uroporphyrinogen III + 2 S-adenosyl-L-methionine = precorrin-2 + 2 S-adenosyl-L-homocysteine + H(+)
Not found in this genome: CobF (COG2243), CobJ (COG1010), CobM (COG2875), CobK (COG2099), CobL (COG2241), CobL (COG2242), CobH (COG2082), CobB (COG1797), CobN (COG1429), CobT2 (COG4547), BtuR (COG2109), PduO (COG2096), CobQ (COG1492), CbiB (COG1270), CobY (COG2266), CobU (COG2087), CobS (COG0368), CbiK (COG4822), SirB (COG2138), CbiG (COG2073), CbiD (COG1903), CobT (COG2038), CbiZ (COG1865)
